CDP-diacylglycerol biosynthesis in Rhagologus leucostigma

Class: Phospholipid metabolism. Proteins placed by automatic annotation (unreviewed entries).

Sub-pathway: CDP-diacylglycerol from sn-glycerol 3-phosphate
Step 3 of 3: phosphatidate cytidylyltransferase (EC 2.7.7.41). Genes: Cds2 (RHALEU_R02729, A0A7K8C7M1)
  a 1,2-diacyl-sn-glycero-3-phosphate + CTP + H(+) = a CDP-1,2-diacyl-sn-glycerol + diphosphate [RHEA:16229]
  1-octadecanoyl-2-(4Z,7Z,10Z,13Z,16Z,19Z-docosahexaenoyl)-sn-glycero-3-phosphate + CTP + H(+) = 1-octadecanoyl-2-(4Z,7Z,10Z,13Z,16Z,19Z-docosahexaenoyl)-sn-glycero-3-cytidine-5'-diphosphate + diphosphate [RHEA:45668]
  1-hexadecanoyl-2-(5Z,8Z,11Z,14Z-eicosatetraenoyl)-sn-glycero-3-phosphate + CTP + H(+) = 1-hexadecanoyl-2-(5Z,8Z,11Z,14Z-eicosatetraenoyl)-sn-glycero-3-cytidine-5'-diphosphate + diphosphate [RHEA:45652]
  1,2-di-(9Z-octadecenoyl)-sn-glycero-3-phosphate + CTP + H(+) = 1,2-di-(9Z-octadecenoyl)-sn-glycero-3-cytidine-5'-diphosphate + diphosphate [RHEA:45676]
  1-octadecanoyl-2-(5Z,8Z,11Z,14Z-eicosatetraenoyl)-sn-glycero-3-phosphate + CTP + H(+) = 1-octadecanoyl-2-(5Z,8Z,11Z,14Z-eicosatetraenoyl)-sn-glycero-3-cytidine-5'-diphosphate + diphosphate [RHEA:45648]
  1,2-di-(9Z,12Z-octadecadienoyl)-sn-glycero-3-phosphate + CTP + H(+) = 1,2-di-(9Z,12Z-octadecadienoyl)-sn-glycero-3-cytidine-5'-diphosphate + diphosphate [RHEA:45672]
  1,2-di-(5Z,8Z,11Z,14Z)-eicosatetraenoyl-sn-glycero-3-phosphate + CTP + H(+) = 1,2-di-(5Z,8Z,11Z,14Z-eicosatetraenoyl)-sn-glycero-3-cytidine-5'-diphosphate + diphosphate [RHEA:45656]
  1-octadecanoyl-2-(9Z-octadecenoyl)-sn-glycero-3-phosphate + CTP + H(+) = 1-octadecanoyl-2-(9Z-octadecenoyl)-sn-glycero-3-cytidine-5'-diphosphate + diphosphate [RHEA:45664]
  1-octadecanoyl-2-(9Z,12Z-octadecadienoyl)-sn-glycero-3-phosphate + CTP + H(+) = 1-octadecanoyl-2-(9Z,12Z-octadecadienoyl)-sn-glycero-3-cytidine-5'-diphosphate + diphosphate [RHEA:45660]
Step 3 of 3: phosphatidate cytidylyltransferase (EC 2.7.7.41). Genes: Cds1 (RHALEU_R10018, A0A7K8CIF6)
  a 1,2-diacyl-sn-glycero-3-phosphate + CTP + H(+) = a CDP-1,2-diacyl-sn-glycerol + diphosphate [RHEA:16229]
  1-octadecanoyl-2-(4Z,7Z,10Z,13Z,16Z,19Z-docosahexaenoyl)-sn-glycero-3-phosphate + CTP + H(+) = 1-octadecanoyl-2-(4Z,7Z,10Z,13Z,16Z,19Z-docosahexaenoyl)-sn-glycero-3-cytidine-5'-diphosphate + diphosphate [RHEA:45668]
  1-hexadecanoyl-2-(5Z,8Z,11Z,14Z-eicosatetraenoyl)-sn-glycero-3-phosphate + CTP + H(+) = 1-hexadecanoyl-2-(5Z,8Z,11Z,14Z-eicosatetraenoyl)-sn-glycero-3-cytidine-5'-diphosphate + diphosphate [RHEA:45652]
  1,2-di-(9Z-octadecenoyl)-sn-glycero-3-phosphate + CTP + H(+) = 1,2-di-(9Z-octadecenoyl)-sn-glycero-3-cytidine-5'-diphosphate + diphosphate [RHEA:45676]
  1-octadecanoyl-2-(9Z-octadecenoyl)-sn-glycero-3-phosphate + CTP + H(+) = 1-octadecanoyl-2-(9Z-octadecenoyl)-sn-glycero-3-cytidine-5'-diphosphate + diphosphate [RHEA:45664]
  1,2-di-(9Z,12Z-octadecadienoyl)-sn-glycero-3-phosphate + CTP + H(+) = 1,2-di-(9Z,12Z-octadecadienoyl)-sn-glycero-3-cytidine-5'-diphosphate + diphosphate [RHEA:45672]
  1-octadecanoyl-2-(9Z,12Z-octadecadienoyl)-sn-glycero-3-phosphate + CTP + H(+) = 1-octadecanoyl-2-(9Z,12Z-octadecadienoyl)-sn-glycero-3-cytidine-5'-diphosphate + diphosphate [RHEA:45660]
  1-octadecanoyl-2-(5Z,8Z,11Z,14Z-eicosatetraenoyl)-sn-glycero-3-phosphate + CTP + H(+) = 1-octadecanoyl-2-(5Z,8Z,11Z,14Z-eicosatetraenoyl)-sn-glycero-3-cytidine-5'-diphosphate + diphosphate [RHEA:45648]
  1,2-di-(5Z,8Z,11Z,14Z)-eicosatetraenoyl-sn-glycero-3-phosphate + CTP + H(+) = 1,2-di-(5Z,8Z,11Z,14Z-eicosatetraenoyl)-sn-glycero-3-cytidine-5'-diphosphate + diphosphate [RHEA:45656]

Not placed at a step:
Other members. Genes: Tamm41 (RHALEU_R11587, A0A7K8CIA4)
